Vegetative structure development

Organism: Oryza nivara
Source: Plant Reactome R-ONI-9031670; GO: developmental vegetative growth (GO:0080186)

Inferred computationally, by protein orthology, from the curated rice pathway; names of forms and residue numbers follow that pathway's proteins.

Parent pathway: Growth and developmental processes
Contains the pathways:
- Regulation of leaf development
- Root structure development

Members (sub-pathways included) (38): GATB, ONIVA01G11220, ONIVA01G12040, ONIVA01G34740, ONIVA01G35630, ONIVA01G40640, ONIVA01G41340, ONIVA01G42550, ONIVA01G45410, ONIVA01G45530, ONIVA01G45580, ONIVA01G47220, ONIVA02G01510, ONIVA02G22220, ONIVA02G37380, ONIVA02G38780, ONIVA03G14390, ONIVA03G15420, ONIVA03G27960, ONIVA03G34990, ONIVA04G15730, ONIVA05G03420, ONIVA05G15390, ONIVA05G29850, ONIVA06G00540, ONIVA06G06080, ONIVA06G06330, ONIVA06G06790, ONIVA07G13690, ONIVA08G03170, ONIVA08G17490, ONIVA09G09320, ONIVA10G01470, ONIVA10G01980, ONIVA10G08870, ONIVA11G15240, ONIVA11G20080, ONIVA12G13480